A KEGG organism pathway
Organism: Romboutsia ilealis (Prokaryotes > Bacteria > Clostridia > Romboutsia)
Projected from a reference pathway through KEGG orthologs, so not all of it need apply to this organism.
Only part of this genome's gene assignments is listed here.

[Reaction sequence 1 (genes listed for only part of it)]
1. Pyruvate + Thiamin diphosphate => 2-(alpha-Hydroxyethyl)thiamine diphosphate. Reaction R00014.
2. 2-(alpha-Hydroxyethyl)thiamine diphosphate + Enzyme N6-(lipoyl)lysine => [Dihydrolipoyllysine-residue acetyltransferase] S-acetyldihydrolipoyllysine + Thiamin diphosphate. Reaction R03270.
3. [Dihydrolipoyllysine-residue acetyltransferase] S-acetyldihydrolipoyllysine <=> Acetyl-CoA + Enzyme N6-(dihydrolipoyl)lysine. Reaction R02569.
- Alternative to steps 1-3: Pyruvate => Acetyl-CoA. Pyruvate + CoA + NAD+ <=> Acetyl-CoA + CO2 + NADH + H+ (R00209, EC 1.2.1.104). Catalysed by dihydrolipoyl dehydrogenase: CRIB_2164. Alternatively: 2 Reduced ferredoxin + Acetyl-CoA + CO2 + 2 H+ <=> 2 Oxidized ferredoxin + Pyruvate + CoA (R01196, EC 1.2.7.1). Catalysed by pyruvate-ferredoxin/flavodoxin oxidoreductase: CRIB_285. Alternatively: Pyruvate + CoA + Oxidized flavodoxin <=> Acetyl-CoA + CO2 + Reduced flavodoxin (R10866, EC 1.2.8.1). Catalysed by pyruvate-ferredoxin/flavodoxin oxidoreductase: CRIB_285.
4. Enzyme N6-(dihydrolipoyl)lysine <=> Enzyme N6-(lipoyl)lysine. Enzyme N6-(dihydrolipoyl)lysine + NAD+ <=> Enzyme N6-(lipoyl)lysine + NADH + H+ (R07618, EC 1.8.1.4). Catalysed by dihydrolipoyl dehydrogenase: CRIB_2164.

[Reaction sequence 2]
1. Acetyl-CoA <=> Acetyl phosphate. Acetyl-CoA + Orthophosphate <=> CoA + Acetyl phosphate (R00230, EC 2.3.1.8). Catalysed by putative phosphotransacetylase: CRIB_2024.
2. Acetyl phosphate <=> Acetate. ATP + Acetate <=> ADP + Acetyl phosphate (R00315, EC 2.7.2.1). Catalysed by acetate kinase: CRIB_1927.

[Further reactions]
- Phosphoenolpyruvate => Pyruvate. ATP + Pyruvate <=> ADP + Phosphoenolpyruvate (R00200, EC 2.7.1.40). Catalysed by pyruvate kinase: CRIB_105.
- Acetyl-CoA + Formate <=> Pyruvate. Acetyl-CoA + Formate <=> CoA + Pyruvate (R00212, EC 2.3.1.54). Catalysed by formate C-acetyltransferase: CRIB_2141.
- Acetyl-CoA => Malonyl-CoA. ATP + Acetyl-CoA + HCO3- <=> ADP + Orthophosphate + Malonyl-CoA (R00742, EC 6.4.1.2). Catalysed by acetyl-CoA carboxylase, biotin carboxylase subunit: CRIB_968; acetyl-CoA carboxylase carboxyl transferase subunit beta: CRIB_969; acetyl-CoA carboxylase biotin carboxyl carrier protein: CRIB_966.
- Oxaloacetate <=> Phosphoenolpyruvate. ATP + Oxaloacetate <=> ADP + Phosphoenolpyruvate + CO2 (R00341, EC 4.1.1.49). Catalysed by phosphoenolpyruvate carboxykinase (ATP): CRIB_1289.
- Phosphoenolpyruvate => Pyruvate. Nucleoside triphosphate + Pyruvate <=> NDP + Phosphoenolpyruvate (R02320, EC 2.7.1.40). Catalysed by pyruvate kinase: CRIB_105.
- Oxaloacetate => Pyruvate. Oxaloacetate + 2 Sodium cation <=> Pyruvate + CO2 + 2 Sodium cation (R12212, EC 7.2.4.2). Catalysed by oxaloacetate decarboxylase (Na+ extruding) subunit alpha: CRIB_826; carboxybiotin decarboxylase: CRIB_829.
- (S)-Lactate <=> Pyruvate. (S)-Lactate + NAD+ <=> Pyruvate + NADH + H+ (R00703, EC 1.1.1.27). Catalysed by L-lactate dehydrogenase: CRIB_684.
- Acetaldehyde <=> Acetyl-CoA. Acetaldehyde + CoA + NAD+ <=> Acetyl-CoA + NADH + H+ (R00228, EC 1.2.1.10). Catalysed by acetaldehyde dehydrogenase / alcohol dehydrogenase: CRIB_2231.
- Ethanol <=> Acetaldehyde. Ethanol + NAD+ <=> Acetaldehyde + NADH + H+ (R00754, EC 1.1.1.1). Catalysed by acetaldehyde dehydrogenase / alcohol dehydrogenase: CRIB_2231.
- (R)-S-Lactoylglutathione => (R)-Lactate. (R)-S-Lactoylglutathione + H2O <=> Glutathione + (R)-Lactate (R01736, EC 3.1.2.6). Catalysed by hydroxyacylglutathione hydrolase: CRIB_2089.
- Methylglyoxal <=> (S)-Lactaldehyde. (S)-Lactaldehyde + NADP+ <=> Methylglyoxal + NADPH + H+ (R02260, EC 1.1.1.283). Catalysed by methylglyoxal/glyoxal reductase: CRIB_1032.
- (R)-S-Lactoylglutathione <=> Methylglyoxal. (R)-S-Lactoylglutathione <=> Glutathione + Methylglyoxal (R02530, EC 4.4.1.5). Catalysed by lactoylglutathione lyase: CRIB_278.

Name of this pathway: Pyruvate metabolism - Romboutsia ilealis
KEGG pathway ril00620
Class: Metabolism > Carbohydrate metabolism

[Modules complete in this genome]
- Phosphate acetyltransferase-acetate kinase pathway, acetyl-CoA => acetate (M00579)
- Pyruvate oxidation, pyruvate => acetyl-CoA (M00307)
